# Ribosome - Isoptericola halotolerans
KEGG pathway iha03010
Organism: Isoptericola halotolerans (Prokaryotes > Bacteria > Actinomycetota > Isoptericola)
Projected from a reference pathway through KEGG orthologs, so not all of it need apply to this organism.
Only part of this genome's gene assignments is listed here.
Class: Genetic Information Processing > Translation

Genes
rplJ (UQW22_00960): large subunit ribosomal protein L10 [K02864]
rplK (UQW22_00990): large subunit ribosomal protein L11 [K02867]
rplN (UQW22_00865): large subunit ribosomal protein L14 [K02874]
rplO (UQW22_00820): large subunit ribosomal protein L15 [K02876]
rplP (UQW22_00880): large subunit ribosomal protein L16 [K02878]
rplR (UQW22_00835): large subunit ribosomal protein L18 [K02881]
rplT (UQW22_16205): large subunit ribosomal protein L20 [K02887]
rplU (UQW22_12300): large subunit ribosomal protein L21 [K02888]
rplV (UQW22_00890): large subunit ribosomal protein L22 [K02890]
rplW (UQW22_00905): large subunit ribosomal protein L23 [K02892]
rplX (UQW22_00860): large subunit ribosomal protein L24 [K02895]
rpmA (UQW22_12305): large subunit ribosomal protein L27 [K02899]
rpmB (UQW22_04955): large subunit ribosomal protein L28 [K02902]
rpmB (UQW22_12145): large subunit ribosomal protein L28 [K02902]
rpmC (UQW22_00875): large subunit ribosomal protein L29 [K02904]
rplC (UQW22_00915): large subunit ribosomal protein L3 [K02906]
rpmD (UQW22_00825): large subunit ribosomal protein L30 [K02907]
UQW22_04940: type B 50S ribosomal protein L31 [K02909]
rpmG (UQW22_01125): large subunit ribosomal protein L33 [K02913]
rpmG (UQW22_04950): large subunit ribosomal protein L33 [K02913]
rpmH (UQW22_05600): large subunit ribosomal protein L34 [K02914]
rpmI (UQW22_16210): large subunit ribosomal protein L35 [K02916]
rpmJ (UQW22_00795): large subunit ribosomal protein L36 [K02919]
ykgO (UQW22_04935): large subunit ribosomal protein L36 [K02919]
rplE (UQW22_00855): large subunit ribosomal protein L5 [K02931]
rplL (UQW22_00955): large subunit ribosomal protein L7/L12 [K02935]
rplI (UQW22_05480): large subunit ribosomal protein L9 [K02939]
rpsA (UQW22_15255): small subunit ribosomal protein S1 [K02945]
rpsK (UQW22_00785): small subunit ribosomal protein S11 [K02948]
rpsL (UQW22_00940): small subunit ribosomal protein S12 [K02950]
rpsM (UQW22_00790): small subunit ribosomal protein S13 [K02952]
rpsP (UQW22_16895): small subunit ribosomal protein S16 [K02959]
rpsQ (UQW22_00870): small subunit ribosomal protein S17 [K02961]
rpsR (UQW22_05485): small subunit ribosomal protein S18 [K02963]
rpsS (UQW22_00895): small subunit ribosomal protein S19 [K02965]
rpsB (UQW22_16830): small subunit ribosomal protein S2 [K02967]
rpsC (UQW22_00885): small subunit ribosomal protein S3 [K02982]
rpsD (UQW22_14280): small subunit ribosomal protein S4 [K02986]
rpsE (UQW22_00830): small subunit ribosomal protein S5 [K02988]
rpsF (UQW22_05495): small subunit ribosomal protein S6 [K02990]
rpsG (UQW22_00935): small subunit ribosomal protein S7 [K02992]
rpsH (UQW22_00845): small subunit ribosomal protein S8 [K02994]
rpsI (UQW22_00745): small subunit ribosomal protein S9 [K02996]
